Chondroitin sulfate biosynthesis in Anopheles maculatus

Class: Glycan metabolism. Proteins placed by automatic annotation (unreviewed entries).

Member: protein xylosyltransferase (EC 2.4.2.26). Genes: AMAM009759 (A0A182SMI8), AMAM017597 (A0A182T1A0)
  L-seryl-[protein] + UDP-alpha-D-xylose = 3-O-(beta-D-xylosyl)-L-seryl-[protein] + UDP + H(+) [RHEA:50192]
